Nitrogen metabolism - Mixta theicola
KEGG pathway mthi00910
Organism: Mixta theicola (Prokaryotes > Bacteria > Enterobacteria > Mixta)
Genes are placed on KEGG's reference pathway by orthology. The organism may not use every step.
Class: Metabolism > Energy metabolism

Dissimilatory nitrate reduction, nitrate => ammonia (module M00530, complete in this genome)
Step 1: Nitrate => Nitrite. Nitrite + Acceptor + H2O <=> Nitrate + Reduced acceptor (R00798, EC 1.7.99.-). Catalysed by nitrate reductase / nitrite oxidoreductase, alpha subunit: narG (C7M52_00567), narZ (C7M52_01482); nitrate reductase / nitrite oxidoreductase, beta subunit: narH (C7M52_00568), narY (C7M52_01483); nitrate reductase gamma subunit: narI_1 (C7M52_00570), narI_2 (C7M52_01485). Alternatively: Nitrate + Hydroquinone <=> Nitrite + Quinone + H2O (R09497, EC 1.7.5.1). Catalysed by nitrate reductase / nitrite oxidoreductase, alpha subunit: narG, narZ; nitrate reductase / nitrite oxidoreductase, beta subunit: narH, narY; nitrate reductase gamma subunit: narI_1, narI_2.
Step 2: Nitrite => Ammonia. Ammonia + 3 NAD+ + 2 H2O <=> Nitrite + 3 NADH + 3 H+ (R00787, EC 1.7.1.15). Catalysed by nitrite reductase (NADH) large subunit: nasD (C7M52_03160); nitrite reductase (NADH) small subunit: nirD (C7M52_03161).

Further reactions
Carbamoyl phosphate => Carbamate. ATP + Carbamate <=> ADP + Carbamoyl phosphate (R01395, EC 2.7.2.2). Catalysed by carbamate kinase: arcC1 (C7M52_02864).
Ammonia => L-Glutamine. ATP + L-Glutamate + Ammonia <=> ADP + Orthophosphate + L-Glutamine (R00253, EC 6.3.1.2). Catalysed by glutamine synthetase: glnA (C7M52_03614).
L-Glutamate <=> Ammonia. L-Glutamate + NAD+ + H2O <=> 2-Oxoglutarate + Ammonia + NADH + H+ (R00243, EC 1.4.1.3). Catalysed by glutamate dehydrogenase (NAD(P)+): gdhA (C7M52_01780).
L-Glutamate <=> Ammonia. L-Glutamate + NADP+ + H2O <=> 2-Oxoglutarate + Ammonia + NADPH + H+ (R00248, EC 1.4.1.13, 1.4.1.3). Catalysed by glutamate dehydrogenase (NAD(P)+): gdhA; glutamate synthase (NADPH) large chain: gltB (C7M52_03016); glutamate synthase (NADPH) small chain: gltD_2 (C7M52_03017).
L-Glutamine => L-Glutamate. 2 L-Glutamate + NADP+ <=> L-Glutamine + 2-Oxoglutarate + NADPH + H+ (R00114, EC 1.4.1.13). Catalysed by glutamate synthase (NADPH) large chain: gltB; glutamate synthase (NADPH) small chain: gltD_2.
CO2 => HCO3-. HCO3- + H+ <=> CO2 + H2O (R10092, EC 4.2.1.1). Catalysed by carbonic anhydrase: can (C7M52_02624); carbonic anhydrase: cah (C7M52_03068).
Hydroxylamine => Ammonia. Ammonia + NAD+ + H2O <=> Hydroxylamine + NADH + H+ (R00143, EC 1.7.99.1). Catalysed by hydroxylamine reductase: hcp (C7M52_02024).

Other genes on the map
narK_1 (C7M52_00566): Nitrate/nitrite transporter NarK [K02575]
narK_2 (C7M52_01481): Nitrate/nitrite transporter NarK [K02575]

Modules complete in this genome
Dissimilatory nitrate reduction, nitrate => ammonia (M00530)
